Organism: Allochromatium warmingii. Proteins placed by automatic annotation (unreviewed entries).

Sub-pathway: dUMP from dCTP (dUTP route)
Step 2 of 2: dUTP diphosphatase (EC 3.6.1.23). Genes: dut (SAMN05421644_11611, A0A1H3F2T8)
  dUTP + H2O = dUMP + diphosphate + H(+) [RHEA:10248]

Pathway: dUMP biosynthesis (pyrimidine metabolism) in Allochromatium warmingii.
